# Cell cycle organisation > DNA replication > elongation > DNA polymerase epsilon complex > non-catalytic component Dpb4

Organism: Chlamydomonas reinhardtii
Source: MapMan bin assignment (PLAZA 5.0)

Genes assigned to this bin (1):
- CHLRE_07g341800v5 (uncharacterized protein)

Identifier: 13.2.3.3.3
Parent bin: Cell cycle organisation > DNA replication > elongation > DNA polymerase epsilon complex
